Glycerol degradation via glycerol kinase pathway in Trinickia caryophylli

Class: Polyol metabolism. Proteins placed by automatic annotation (unreviewed entries).

Sub-pathway: sn-glycerol 3-phosphate from glycerol
Step 1 of 1: glycerol kinase (EC 2.7.1.30). Genes: glpK (SAMN06295900_106282, A0A1X7ETQ6)
  glycerol + ATP = sn-glycerol 3-phosphate + ADP + H(+) [RHEA:21644]
